A KEGG organism pathway
Organism: Pseudomonas serboccidentalis (Prokaryotes > Bacteria > other Gammaproteobacteria > Pseudomonas)
Projected from a reference pathway through KEGG orthologs, so not all of it need apply to this organism.
Only part of this genome's gene assignments is listed here.

Reaction sequence 1 (genes listed for only part of it):
1. Oxaloacetate + Propanoyl-CoA <=> 2-Methylcitrate. 2-Methylcitrate + CoA <=> Propanoyl-CoA + Oxaloacetate + H2O (R00931, EC 2.3.3.5). Catalysed by 2-methylcitrate synthase: prpC (NN484_10620).
2. 2-Methylcitrate => 2-Methyl-trans-aconitate. 2-Methylcitrate <=> 2-Methyl-trans-aconitate + H2O (R11263, EC 4.2.1.117). Catalysed by 2-methylcitrate dehydratase (2-methyl-trans-aconitate forming): acnD (NN484_10625).
3. 2-Methyl-trans-aconitate <=> (Z)-But-2-ene-1,2,3-tricarboxylate (R11264, EC 5.3.3.-). Catalysed by 2-methylaconitate isomerase: prpF (NN484_10630).
- Alternative to steps 2-3: 2-Methylcitrate => (Z)-But-2-ene-1,2,3-tricarboxylate. 2-Methylcitrate <=> (Z)-But-2-ene-1,2,3-tricarboxylate + H2O (R04424, EC 4.2.1.79). Catalysed by 2-methylcitrate dehydratase: prpD (NN484_10635).
4. (Z)-But-2-ene-1,2,3-tricarboxylate <=> (2S,3R)-3-Hydroxybutane-1,2,3-tricarboxylate. (2S,3R)-3-Hydroxybutane-1,2,3-tricarboxylate <=> (Z)-But-2-ene-1,2,3-tricarboxylate + H2O (R04425, EC 4.2.1.99). Catalysed by aconitate hydratase 2 / 2-methylisocitrate dehydratase: acnB (NN484_23620); aconitate hydratase A / 2-methylisocitrate dehydratase: acnA (NN484_18415).
5. (2S,3R)-3-Hydroxybutane-1,2,3-tricarboxylate <=> Succinate. (2S,3R)-3-Hydroxybutane-1,2,3-tricarboxylate <=> Pyruvate + Succinate (R00409, EC 4.1.3.30). Catalysed by isocitrate/methylisocitrate lyase: aceA (NN484_20725); methylisocitrate lyase: prpB (NN484_10615).
6. Succinate => Fumarate. Quinone + Succinate <=> Hydroquinone + Fumarate (R02164, EC 1.3.5.1). Catalysed by succinate dehydrogenase flavoprotein subunit: sdhA (NN484_18740); succinate dehydrogenase iron-sulfur subunit: NN484_18735; succinate dehydrogenase cytochrome b subunit: sdhC (NN484_18750); succinate dehydrogenase membrane anchor subunit: sdhD (NN484_18745).
7. Fumarate => (S)-Malate. Reaction R01082.
8. (S)-Malate => Oxaloacetate. (S)-Malate + Quinone <=> Oxaloacetate + Hydroquinone (R00361, EC 1.1.5.4). Catalysed by malate dehydrogenase (quinone): mqo (NN484_07750), mqo (NN484_25920).

Further reactions:
- Propenoyl-CoA <=> 3-Hydroxypropionyl-CoA. 3-Hydroxypropionyl-CoA <=> Propenoyl-CoA + H2O (R03045, EC 4.2.1.17). Catalysed by 3-hydroxyacyl-CoA dehydrogenase / enoyl-CoA hydratase / 3-hydroxybutyryl-CoA epimerase / enoyl-CoA isomerase: fadB (NN484_18360).
- Propanoyl-CoA <=> Propionyladenylate. Propionyladenylate + CoA <=> AMP + Propanoyl-CoA (R00926, EC 6.2.1.1). Catalysed by acetyl-CoA synthetase: acs (NN484_22665).
- Propionyladenylate <=> Propanoate. ATP + Propanoate <=> Diphosphate + Propionyladenylate (R01354, EC 6.2.1.1). Catalysed by acetyl-CoA synthetase: acs.
- Propanoyl phosphate <=> Propanoyl-CoA. Propanoyl-CoA + Orthophosphate <=> Propanoyl phosphate + CoA (R00921, EC 2.3.1.8). Catalysed by phosphate acetyltransferase: pta (NN484_01020).
- Thiamin diphosphate + 2-Oxobutanoate => 2-(alpha-Hydroxypropyl)thiamine diphosphate. 2-Oxobutanoate + Thiamin diphosphate <=> 2-(alpha-Hydroxypropyl)thiamine diphosphate + CO2 (R10996, EC 1.2.4.4). Catalysed by 2-oxoisovalerate dehydrogenase E1 component subunit alpha: NN484_21270.
- 2-(alpha-Hydroxypropyl)thiamine diphosphate + Enzyme N6-(lipoyl)lysine <=> Enzyme N6-(S-propyldihydrolipoyl)lysine + Thiamin diphosphate (R10997, EC 1.2.4.4). Catalysed by 2-oxoisovalerate dehydrogenase E1 component subunit alpha: NN484_21270.
- Enzyme N6-(dihydrolipoyl)lysine => Enzyme N6-(lipoyl)lysine. Enzyme N6-(dihydrolipoyl)lysine + NAD+ <=> Enzyme N6-(lipoyl)lysine + NADH + H+ (R07618, EC 1.8.1.4). Catalysed by dihydrolipoyl dehydrogenase: lpdA (NN484_06665), lpdA (NN484_18720), lpdA (NN484_21255).
- Propenoyl-CoA => Propanoyl-CoA. Propanoyl-CoA + NADP+ <=> Propenoyl-CoA + NADPH + H+ (R00919, EC 1.3.1.-). Catalysed by acrylyl-CoA reductase (NADPH): NN484_10010.
- Acetyl-CoA => Malonyl-CoA. ATP + Acetyl-CoA + HCO3- <=> ADP + Orthophosphate + Malonyl-CoA (R00742, EC 6.4.1.2). Catalysed by acetyl-CoA carboxylase, biotin carboxylase subunit: accC (NN484_20145); acetyl-CoA carboxylase carboxyl transferase subunit beta: accD (NN484_17775); acetyl-CoA carboxylase biotin carboxyl carrier protein: accB (NN484_20150).
- Succinate <=> Succinyl-CoA. ATP + Succinate + CoA <=> ADP + Orthophosphate + Succinyl-CoA (R00405, EC 6.2.1.5). Catalysed by succinyl-CoA synthetase alpha subunit: sucD (NN484_18710); succinyl-CoA synthetase beta subunit: sucC (NN484_18715).

The pathway described above: Propanoate metabolism - Pseudomonas serboccidentalis
KEGG pathway plis00640
Class: Metabolism > Carbohydrate metabolism

Modules complete in this genome:
- Methylcitrate cycle (M00982)
